Pathway: Vitamin B6 metabolism - Ailuropoda melanoleuca (giant panda)
KEGG pathway aml00750
Organism: Ailuropoda melanoleuca (giant panda) (Eukaryotes > Animals > Mammals > Carnivora)
The steps and any description are KEGG's general ones. This genome's genes are matched to them by orthology.
Class: Metabolism > Metabolism of cofactors and vitamins

## Reactions
2-Oxo-3-hydroxy-4-phosphobutanoate <=> O-Phospho-4-hydroxy-L-threonine. O-Phospho-4-hydroxy-L-threonine + 2-Oxoglutarate <=> 2-Oxo-3-hydroxy-4-phosphobutanoate + L-Glutamate (R05085, EC 2.6.1.52). Catalysed by phosphoserine aminotransferase: 100479140.
Pyridoxine phosphate => Pyridoxal phosphate. Pyridoxine phosphate + Oxygen <=> Hydrogen peroxide + Pyridoxal phosphate (R00278, EC 1.4.3.5). Catalysed by pyridoxamine 5'-phosphate oxidase: PNPO (100473004).
Pyridoxal => Pyridoxal phosphate. ATP + Pyridoxal <=> ADP + Pyridoxal phosphate (R00174, EC 2.7.1.35). Catalysed by pyridoxine kinase: PDXK (100473485).
Pyridoxal phosphate => Pyridoxal. Pyridoxal phosphate + H2O <=> Pyridoxal + Orthophosphate (R00173, EC 3.1.3.74). Catalysed by pyridoxal phosphate phosphatase PHOSPHO2: PHOSPHO2 (100472338).
Pyridoxal => 4-Pyridoxate. Pyridoxal + Oxygen + H2O <=> 4-Pyridoxate + Hydrogen peroxide (R01709, EC 1.2.3.1). Catalysed by aldehyde oxidase: AOX2 (100471086), AOX1 (100474367), AOX4 (100470835).
Pyridoxine <=> Pyridoxal. Pyridoxine + Oxygen <=> Pyridoxal + Hydrogen peroxide (R01711, EC 1.4.3.5). Catalysed by pyridoxamine 5'-phosphate oxidase: PNPO.
Pyridoxine => Pyridoxine phosphate. ATP + Pyridoxine <=> ADP + Pyridoxine phosphate (R01909, EC 2.7.1.35). Catalysed by pyridoxine kinase: PDXK.
Pyridoxine phosphate => Pyridoxine. Pyridoxine + Orthophosphate <=> Pyridoxine phosphate + H2O (R01911, EC 3.1.3.74). Catalysed by pyridoxal phosphate phosphatase PHOSPHO2: PHOSPHO2.
Pyridoxamine phosphate => Pyridoxal phosphate. Pyridoxamine phosphate + H2O + Oxygen <=> Pyridoxal phosphate + Ammonia + Hydrogen peroxide (R00277, EC 1.4.3.5). Catalysed by pyridoxamine 5'-phosphate oxidase: PNPO.
Pyridoxamine <=> Pyridoxal. Pyridoxamine + H2O + Oxygen <=> Pyridoxal + Ammonia + Hydrogen peroxide (R01710, EC 1.4.3.5). Catalysed by pyridoxamine 5'-phosphate oxidase: PNPO.
Pyridoxamine => Pyridoxamine phosphate. ATP + Pyridoxamine <=> ADP + Pyridoxamine phosphate (R02493, EC 2.7.1.35). Catalysed by pyridoxine kinase: PDXK.
Pyridoxamine phosphate => Pyridoxamine. Pyridoxamine + Orthophosphate <=> Pyridoxamine phosphate + H2O (R02494, EC 3.1.3.74). Catalysed by pyridoxal phosphate phosphatase PHOSPHO2: PHOSPHO2.
